Protein biosynthesis > ribosome biogenesis > small ribosomal subunit (SSU) > SSU proteome > component RPS10
Cucumis sativus L., MapMan bin assignment (PLAZA 5.0)

Identifier: 17.1.3.1.11
Parent bin: Protein biosynthesis > ribosome biogenesis > small ribosomal subunit (SSU) > SSU proteome

Genes assigned to this bin (2):
- CsaV3_4G006060
- CsaV3_5G002500
